MapMan bin: Protein biosynthesis > organelle machinery > mitochondrial ribosome > small ribosomal subunit proteome > component mtRPS16
Species: Eucalyptus grandis
Database: MapMan bin assignment (PLAZA 5.0)
Identifier: 17.7.1.2.14
Parent bin: Protein biosynthesis > organelle machinery > mitochondrial ribosome > small ribosomal subunit proteome

Genes assigned to this bin (2):
- Eucgr.C03473
- LOC104438105 (30S ribosomal protein S16-2, chloroplastic/mitochondrial)
